N-acetylneuraminate metabolism in Allostigmatella erecta

Class: Amino-sugar metabolism. Proteins placed by automatic annotation (unreviewed entries).

Other members. Genes: SAMN05443639_101765 (A0A1I0APK5)
